RNA processing > RNA 3'-end processing > mRNA polyadenylation
Lonicera japonica, MapMan bin assignment (PLAZA 5.0)

Identifier: 16.3.1
Parent bin: RNA processing > RNA 3'-end processing
Child terms with annotated genes: RNA processing > RNA 3'-end processing > mRNA polyadenylation > poly(A) RNA polymerase activity (8); RNA processing > RNA 3'-end processing > mRNA polyadenylation > Cleavage and Polyadenylation Specificity Factor (CPSF) complex (14); RNA processing > RNA 3'-end processing > mRNA polyadenylation > Cleavage Stimulatory Factor (CstF) complex (3); RNA processing > RNA 3'-end processing > mRNA polyadenylation > Cleavage Factor I (CF-Im) complex (4); RNA processing > RNA 3'-end processing > mRNA polyadenylation > Cleavage Factor II (CF-IIm) complex (5)

RNA processing > RNA 3'-end processing > mRNA polyadenylation > poly(A) RNA polymerase activity (8):
Lj1A972T41, Lj5A235T48, Lj9A423G69, Lj6C694G3, Lj9C514T7, Lj4C898G2, Lj8A49G36, Lj9A514T52

RNA processing > RNA 3'-end processing > mRNA polyadenylation > Cleavage and Polyadenylation Specificity Factor (CPSF) complex (14):
- Lj1A1000T74
- Lj1C1165G2
- Lj2A222G48
- Lj2C328G3
- Lj3C953G3
- Lj5A255T82
- Lj5C255T12
- Lj6A737G48
- Lj7A583T43
- Lj8A268G24
- Lj8C239G4
- Lj8C36G18
- Lj9C416T2
- Lj9C714G7

RNA processing > RNA 3'-end processing > mRNA polyadenylation > Cleavage Stimulatory Factor (CstF) complex (3):
Lj7A387T76 Lj5C205G23 Lj5A134T75

RNA processing > RNA 3'-end processing > mRNA polyadenylation > Cleavage Factor I (CF-Im) complex (4):
Lj9C581T1, Lj8A25T70, Lj4A288G21, Lj6P817T17

RNA processing > RNA 3'-end processing > mRNA polyadenylation > Cleavage Factor II (CF-IIm) complex (5):
Lj2A129T53 Lj2A271G35 Lj2A596G37 Lj2P271T32 Lj7A401T78
